L-methionine biosynthesis via de novo pathway in Weizmannia acidilactici

Class: Amino-acid biosynthesis. Proteins placed by automatic annotation (unreviewed entries).

Sub-pathway: L-homoserine from L-aspartate
Step 1 of 3: aspartate kinase (EC 2.7.2.4). Genes: dapG (BpJC7_02950, A0A5J4J1P4), lysC (BpJC7_15180, A0A5J4JHQ5)
  L-aspartate + ATP = 4-phospho-L-aspartate + ADP [RHEA:23776]
Step 2 of 3: aspartate-semialdehyde dehydrogenase (EC 1.2.1.11). Genes: asd (BpJC7_02960, A0A5J4JAN9)
  L-aspartate 4-semialdehyde + phosphate + NADP(+) = 4-phospho-L-aspartate + NADPH + H(+) [RHEA:24284]
Step 3 of 3: homoserine dehydrogenase (EC 1.1.1.3). Genes: BpJC7_01060 (A0A5J4JAA0), hom (BpJC7_23610, A0A5J4JKI5)
  L-homoserine + NADP(+) = L-aspartate 4-semialdehyde + NADPH + H(+) [RHEA:15761]

Sub-pathway: L-methionine from L-homocysteine (MetH route)
Step 1 of 1: methionine synthase (EC 2.1.1.13). Genes: BpJC7_17020 (A0A5J4JG41)
  (6S)-5-methyl-5,6,7,8-tetrahydrofolate + L-homocysteine = (6S)-5,6,7,8-tetrahydrofolate + L-methionine [RHEA:11172]

Sub-pathway: O-acetyl-L-homoserine from L-homoserine
Step 1 of 1: homoserine O-acetyltransferase (EC 2.3.1.31). Genes: metX (BpJC7_01050, A0A5J4J176), metA (BpJC7_00580, A0A5J4JDW1)
  L-homoserine + acetyl-CoA = O-acetyl-L-homoserine + CoA [RHEA:13701]
